Pathway: Oxidative phosphorylation - Neobacillus phoenicis
KEGG pathway npg00190
Organism: Neobacillus phoenicis (Prokaryotes > Bacteria > Bacilli > Neobacillus)
Projected from a reference pathway through KEGG orthologs, so not all of it need apply to this organism.
Only part of this genome's gene assignments is listed here.
Class: Metabolism > Energy metabolism

[Reactions]
- Succinate + Quinone => Fumarate + Hydroquinone. Quinone + Succinate <=> Hydroquinone + Fumarate (R02164, EC 1.3.5.1). Catalysed by succinate dehydrogenase iron-sulfur subunit: sdhB (AA0X95_09875).
- Ubiquinone + NADH + H+ => Ubiquinol + NAD+. Ubiquinone + NADH + H+ + 4 H+ <=> Ubiquinol + NAD+ + 4 H+ (R11945, EC 7.1.1.2). Catalysed by NADH-quinone oxidoreductase subunit H: nuoH (AA0X95_03210); NADH-quinone oxidoreductase subunit I: nuoI (AA0X95_03215).

[Other genes on the map]
- atpE (AA0X95_03155): F-type H+-transporting ATPase subunit c [K02110]
- atpA (AA0X95_03170): F-type H+/Na+-transporting ATPase subunit alpha [K02111; EC 7.1.2.2, 7.2.2.1]
- atpD (AA0X95_03180): F-type H+/Na+-transporting ATPase subunit beta [K02112; EC 7.1.2.2, 7.2.2.1]
- ctaF (AA0X95_21750): cytochrome c oxidase subunit IV [K02277; EC 7.1.1.9]
- qoxC (AA0X95_18900): cytochrome aa3-600 menaquinol oxidase subunit III [K02828; EC 7.1.1.5]
- qoxC (AA0X95_20685): cytochrome aa3-600 menaquinol oxidase subunit III [K02828; EC 7.1.1.5]

[Modules complete in this genome]
- Cytochrome c oxidase, prokaryotes (M00155)
- Cytochrome aa3-600 menaquinol oxidase (M00416)
- F-type ATPase, prokaryotes and chloroplasts (M00157)
